Organism: Melopsittacus undulatus. Proteins placed by automatic annotation (unreviewed entries).

Sub-pathway: UDP-alpha-D-glucuronate from UDP-alpha-D-glucose
Step 1 of 1: UDP-glucose 6-dehydrogenase (EC 1.1.1.22). Genes: LOC101868200 (A0A8C6JKG0)
  UDP-alpha-D-glucose + 2 NAD(+) + H2O = UDP-alpha-D-glucuronate + 2 NADH + 3 H(+) [RHEA:23596]

Pathway: UDP-alpha-D-glucuronate biosynthesis (nucleotide-sugar biosynthesis) in Melopsittacus undulatus.
